MapMan bin: Photosynthesis > photophosphorylation > ATP synthase complex > membrane CF0 subcomplex > subunit b
Species: Brachypodium distachyon
Database: MapMan bin assignment (PLAZA 5.0)
Identifier: 1.1.9.1.2
Parent bin: Photosynthesis > photophosphorylation > ATP synthase complex > membrane CF0 subcomplex

Genes assigned to this bin (1):
- Bradi5g23848
